Organism: Lupinus albus
Source: MapMan bin assignment (PLAZA 5.0)

Genes assigned to this bin (7):
Lalb_Chr05g0227401, Lalb_Chr09g0322741, Lalb_Chr10g0104821, Lalb_Chr11g0062441, Lalb_Chr14g0369011, Lalb_Chr17g0346431, Lalb_Chr20g0116781

MapMan bin: Protein homeostasis > ubiquitin-proteasome system > ubiquitin-fold protein conjugation > ubiquitin conjugation (ubiquitylation) > ubiquitin receptor regulatory protein (DA1)
Identifier: 19.2.2.1.6
Parent bin: Protein homeostasis > ubiquitin-proteasome system > ubiquitin-fold protein conjugation > ubiquitin conjugation (ubiquitylation)
